Organism: Sporofaciens musculi. Proteins placed by automatic annotation (unreviewed entries).

Sub-pathway: L-valine from pyruvate
Step 1 of 4: acetolactate synthase (EC 2.2.1.6). Genes: ilvN (GN277_11690, A0A7X3MGN2), ilvB (GN277_13640, A0A7X3MH92), ilvB (GN277_23425, A0A7X3MKN1), ilvB (GN277_16860, A0A7X3SJX4), ilvN (GN277_16855, A0A7X3SJZ7), ilvN (GN277_28610, A0A7X3SM45), ilvB (GN277_28615, A0A7X3SM82)
  2 pyruvate + H(+) = (2S)-2-acetolactate + CO2 [RHEA:25249]
Step 2 of 4: ketol-acid reductoisomerase (NADP(+)) (EC 1.1.1.86); ketol-acid reductoisomerase [NAD(P)(+)] (EC 1.1.1.383). Genes: ilvC (GN277_11695, A0A7X3MGV7)
  (2R)-2,3-dihydroxy-3-methylbutanoate + NADP(+) = (2S)-2-acetolactate + NADPH + H(+) [RHEA:22068]
  (2R,3R)-2,3-dihydroxy-3-methylpentanoate + NADP(+) = (S)-2-ethyl-2-hydroxy-3-oxobutanoate + NADPH + H(+) [RHEA:13493]
Step 3 of 4: dihydroxy-acid dehydratase (EC 4.2.1.9). Genes: ilvD (GN277_13645, A0A7X3MHA9)
  (2R,3R)-2,3-dihydroxy-3-methylpentanoate = (S)-3-methyl-2-oxopentanoate + H2O [RHEA:27694]
  (2R)-2,3-dihydroxy-3-methylbutanoate = 3-methyl-2-oxobutanoate + H2O [RHEA:24809]
Step 4 of 4: branched-chain-amino-acid transaminase (EC 2.6.1.42). Genes: GN277_16850 (A0A7X3SK37)
  L-isoleucine + 2-oxoglutarate = (S)-3-methyl-2-oxopentanoate + L-glutamate [RHEA:24801]
  L-leucine + 2-oxoglutarate = 4-methyl-2-oxopentanoate + L-glutamate [RHEA:18321]
  L-valine + 2-oxoglutarate = 3-methyl-2-oxobutanoate + L-glutamate [RHEA:24813]

Pathway: L-valine biosynthesis (amino-acid biosynthesis) in Sporofaciens musculi.
